EMBL GEMs Pricia antarctica DSM 23421: Transport, Outer Membrane Porin
Organism: Pricia antarctica DSM 23421
58 reactions and 3 genes.
The model file names no subsystems; reactions are grouped by the subsystem or pathway that their identifiers have in BiGG, VMH, KEGG or MetaCyc, so a group may be only a fragment of its pathway.

1. 5-Dehydro-D-gluconate transport via diffusion (extracellular to periplasm) (5DGLCNtex)
   5-Dehydro-D-gluconate [extracellular space] ⇌ 5-Dehydro-D-gluconate [periplasm]

2. Acetate transport via diffusion (extracellular to periplasm) (ACtex)
   Acetate [extracellular space] ⇌ Acetate [periplasm]
   Genes: WP_091867876.1

3. L-asparagine transport via diffusion (extracellular to periplasm) (ASNtex)
   L-Asparagine [extracellular space] ⇌ L-Asparagine [periplasm]

4. Butyrate transport via diffusion (extracellular to periplasm) (BUTtex)
   Butyrate (n-C4:0) [extracellular space] ⇌ Butyrate (n-C4:0) [periplasm]
   Genes: WP_091867876.1

5. Calcium (Ca+2) transport via diffusion (extracellular to periplasm) (CA2tex), EC 3.6.3.8
   Calcium [extracellular space] ⇌ Calcium [periplasm]
   Genes: WP_091867876.1

6. Cadmium (Cd+2) transport via diffusion (extracellular to periplasm) (CD2tex)
   Cadmium [extracellular space] ⇌ Cadmium [periplasm]
   Genes: WP_091867876.1

7. Chloride (Cl-1) transport via diffusion (extracellular to periplasm) (CLtex)
   Chloride [extracellular space] ⇌ Chloride [periplasm]
   Genes: WP_091867876.1

8. CO2 transport via diffusion (extracellular to periplasm) (CO2tex)
   CO2 [extracellular space] ⇌ CO2 [periplasm]
   Genes: WP_091867876.1

9. Copper (Cu+2) transport via diffusion (extracellular to periplasm) (CU2tex)
   Cu2+ [extracellular space] ⇌ Cu2+ [periplasm]
   Genes: WP_091867876.1

10. Copper (Cu+1) transport via diffusion (extracellular to periplasm) (CUtex)
   Cu+ [extracellular space] ⇌ Cu+ [periplasm]
   Genes: WP_091867876.1

11. D-Alanine transport via diffusion (extracellular to periplasm) (DALAtex)
   D-Alanine [extracellular space] ⇌ D-Alanine [periplasm]

12. D-arabinose transport via diffusion (extracellular to periplasm) (DARBtex)
   D Arabinose [extracellular space] ⇌ D Arabinose [periplasm]
   Genes: WP_091866346.1

13. Decanoate transport via diffusion (extracellular to periplasm) (DCAtex)
   Decanoate (n-C10:0) [extracellular space] ⇌ Decanoate (n-C10:0) [periplasm]

14. Ethanol transport via diffusion (extracellular to periplasm) (ETOHtex)
   Ethanol [extracellular space] ⇌ Ethanol [periplasm]
   Genes: WP_091867876.1

15. Iron (II) transport via diffusion (extracellular to periplasm) (FE2tex)
   Fe2+ [extracellular space] ⇌ Fe2+ [periplasm]
   Genes: WP_091867876.1

16. Iron (III) transport via diffusion (extracellular to periplasm) (FE3tex)
   Fe3+ [extracellular space] ⇌ Fe3+ [periplasm]
   Genes: WP_091867876.1

17. Formate transport via diffusion (extracellular to periplasm) (FORtex)
   Formate [extracellular space] ⇌ Formate [periplasm]
   Genes: WP_091867876.1

18. L-fucose transport via diffusion (extracellular to periplasm) (FUCtex)
   L-Fucose [extracellular space] ⇌ L-Fucose [periplasm]

19. Glycero-3-phosphoethanolamine transport via diffusion (extracellular to periplasm) (G3PEtex)
   Sn-Glycero-3-phosphoethanolamine [extracellular space] ⇌ Sn-Glycero-3-phosphoethanolamine [periplasm]

20. D-galactose transport via diffusion (extracellular to periplasm) (GALtex)
   D-Galactose [extracellular space] ⇌ D-Galactose [periplasm]

21. D-galacturonate transport via diffusion (extracellular to periplasm) (GALURtex)
   D-Galacturonate [extracellular space] ⇌ D-Galacturonate [periplasm]
   Genes: WP_091867876.1

22. D-glucuronat transport via diffusion (extracellular to periplasm) (GLCURtex)
   D-Glucuronate [extracellular space] ⇌ D-Glucuronate [periplasm]
   Genes: WP_091867876.1

23. L-glutamine transport via diffusion (extracellular to periplasm) (GLNtex)
   L-Glutamine [extracellular space] ⇌ L-Glutamine [periplasm]

24. Glycerol transport via diffusion (extracellular to periplasm) (GLYCtex)
   Glycerol [extracellular space] ⇌ Glycerol [periplasm]
   Genes: WP_091867876.1

25. Glutathione transport via diffusion (extracellular to periplasm) (GTHRDtex)
   Reduced glutathione [extracellular space] ⇌ Reduced glutathione [periplasm]

26. H2O transport via diffusion (extracellular to periplasm) (H2Otex)
   H2O [extracellular space] ⇌ H2O [periplasm]
   Genes: WP_091865362.1 or WP_091867876.1 (can also be spontaneous)

27. Hydrogen transport via diffusion (extracellular to periplasm) (H2tex)
   H2 [extracellular space] ⇌ H2 [periplasm]
   Genes: WP_091867876.1

28. Proton transport via diffusion (extracellular to periplasm) (Htex)
   H+ [extracellular space] ⇌ H+ [periplasm]
   Genes: WP_091867876.1

29. Hexanoate transport via diffusion (extracellular to periplasm) (HXAtex)
   Hexanoate (n-C6:0) [extracellular space] ⇌ Hexanoate (n-C6:0) [periplasm]

30. Hypoxanthine transport via diffusion (extracellular to periplasm) (HYXNtex)
   Hypoxanthine [extracellular space] ⇌ Hypoxanthine [periplasm]
   Genes: WP_091867876.1

31. L-idonate transport via diffusion (extracellular to periplasm) (IDONtex)
   L-Idonate [extracellular space] ⇌ L-Idonate [periplasm]

32. L-isoleucine transport via diffusion (extracellular to periplasm) (ILEtex)
   L-Isoleucine [extracellular space] ⇌ L-Isoleucine [periplasm]
   Genes: WP_091867876.1

33. Inositol transport via diffusion (extracellular to periplasm) (INSTtex)
   Myo-Inositol [extracellular space] ⇌ Myo-Inositol [periplasm]

34. Potassium transport via diffusion (extracellular to periplasm) (Ktex)
   Potassium [extracellular space] ⇌ Potassium [periplasm]
   Genes: WP_091867876.1

35. L-alanyl-D-glutamate transport via diffusion (extracellular to periplasm) (LALADGLUtex)
   L-alanine-D-glutamate [extracellular space] ⇌ L-alanine-D-glutamate [periplasm]

36. Lactose transport via diffusion (extracellular to periplasm) (LCTStex)
   Lactose [extracellular space] ⇌ Lactose [periplasm]

37. L-leucine transport via diffusion (extracellular to periplasm) (LEUtex)
   L-Leucine [extracellular space] ⇌ L-Leucine [periplasm]
   Genes: WP_091867876.1

38. L-lysine transport via diffusion (extracellular to periplasm) (LYStex)
   L-Lysine [extracellular space] ⇌ L-Lysine [periplasm]
   Genes: WP_091867876.1

39. Melibiose transport via diffusion (extracellular to periplasm) (MELIBtex)
   Melibiose [extracellular space] ⇌ Melibiose [periplasm]

40. Methanol transport via diffusion (extracellular to periplasm) (MEOHtex)
   Methanol [extracellular space] ⇌ Methanol [periplasm]
   Genes: WP_091867876.1

41. Magnesium (Mg+2) transport via diffusion (extracellular to periplasm) (MG2tex)
   Magnesium [extracellular space] ⇌ Magnesium [periplasm]
   Genes: WP_091867876.1

42. Sodium transport via diffusion (extracellular to periplasm) (NAtex)
   Sodium [extracellular space] ⇌ Sodium [periplasm]
   Genes: WP_091867876.1

43. Ammonia transport via diffusion (extracellular to periplasm) (NH4tex)
   Ammonium [extracellular space] ⇌ Ammonium [periplasm]
   Genes: WP_091867876.1 (can also be spontaneous)

44. Nickel transport via diffusion (extracellular to periplasm) (NI2tex)
   Nickel [extracellular space] ⇌ Nickel [periplasm]
   Genes: WP_091867876.1

45. Nitrite transport via diffusion (extracellular to periplasm) (NO2tex)
   Nitrite [extracellular space] ⇌ Nitrite [periplasm]
   Genes: WP_091867876.1

46. Nitrate transport via diffusion (extracellular to periplasm) (NO3tex)
   Nitrate [extracellular space] ⇌ Nitrate [periplasm]
   Genes: WP_091867876.1

47. Octanoate transport via diffusion (extracellular to periplasm) (OCTAtex)
   Octanoate (n-C8:0) [extracellular space] ⇌ Octanoate (n-C8:0) [periplasm]

48. Phosphate transport via diffusion (extracellular to periplasm) (PItex)
   Phosphate [extracellular space] ⇌ Phosphate [periplasm]
   Genes: WP_091867876.1

49. Propionate transport via diffusion (PPAtex)
   Propionate (n-C3:0) [extracellular space] ⇌ Propionate (n-C3:0) [periplasm]
   Genes: WP_091867876.1

50. L-Prolinylglycine transport via diffusion (extracellular to periplasm) (PROGLYtex)
   L-Prolinylglycine [extracellular space] ⇌ L-Prolinylglycine [periplasm]

51. Pyruvate transport via diffusion (extracellular to periplasm) (PYRtex)
   Pyruvate [extracellular space] ⇌ Pyruvate [periplasm]
   Genes: WP_091867876.1

52. Raffinose transport transport via diffusion extracellular to periplasm (RAFFtex)
   Raffinose [extracellular space] ⇌ Raffinose [periplasm]
   Genes: WP_091866346.1

53. Sulfate transport via diffusion (extracellular to periplasm) (SO4tex)
   Sulfate [extracellular space] ⇌ Sulfate [periplasm]
   Genes: WP_091867876.1

54. Taurine transport via diffusion (extracellular to periplasm) (TAURtex)
   Taurine [extracellular space] ⇌ Taurine [periplasm]
   Genes: WP_091867876.1

55. L-valine transport via diffusion (extracellular to periplasm) (VALtex)
   L-Valine [extracellular space] ⇌ L-Valine [periplasm]
   Genes: WP_091867876.1

56. D-xylose transport via diffusion (extracellular to periplasm) (XYLtex)
   D-Xylose [extracellular space] ⇌ D-Xylose [periplasm]

57. L-xylulose transport via diffusion (extracellular to periplasm) (XYLUtex)
   L-Xylulose [extracellular space] ⇌ L-Xylulose [periplasm]

58. Zinc (Zn+2) transport via diffusion (extracellular to periplasm) (Zn2tex)
   Zinc [extracellular space] ⇌ Zinc [periplasm]
   Genes: WP_091867876.1